# Cyanoamino acid metabolism - Xanthomonas citri subsp. citri 306
KEGG pathway xac00460
Organism: Xanthomonas citri subsp. citri 306 (Prokaryotes > Bacteria > other Gammaproteobacteria > Xanthomonas)
Projected from a reference pathway through KEGG orthologs, so not all of it need apply to this organism.
Class: Metabolism > Metabolism of other amino acids

## Reactions
L-Asparagine => L-Aspartate. L-Asparagine + H2O <=> L-Aspartate + Ammonia (R00485, EC 3.5.1.1). Catalysed by L-asparaginase: aspG (XAC0932); L-asparaginase / beta-aspartyl-peptidase: ansA (XAC0248).
3-Cyano-L-alanine => gamma-Glutamyl-beta-cyanoalanine. 3-Cyano-L-alanine + L-Glutamate <=> gamma-Glutamyl-beta-cyanoalanine + H2O (R03970, EC 2.3.2.2). Catalysed by gamma-glutamyltranspeptidase / glutathione hydrolase: ggt (XAC2523), ggt (XAC3450).
3-Aminopropiononitrile => gamma-Glutamyl-beta-aminopropiononitrile. 3-Aminopropiononitrile + L-Glutamate <=> gamma-Glutamyl-beta-aminopropiononitrile + H2O (R03971, EC 2.3.2.2). Catalysed by gamma-glutamyltranspeptidase / glutathione hydrolase: ggt.
Dhurrin => (S)-4-Hydroxymandelonitrile. Dhurrin + H2O <=> (S)-4-Hydroxymandelonitrile + beta-D-Glucose (R10035, EC 3.2.1.21). Catalysed by beta-glucosidase: bglX (XAC3869), bglS (XAC1448), XAC3076, XAC4231, celD (XAC1793).
Glycine <=> L-Serine. 5,10-Methylenetetrahydrofolate + Glycine + H2O <=> Tetrahydrofolate + L-Serine (R00945, EC 2.1.2.1). Catalysed by glycine hydroxymethyltransferase: glyA (XAC0743).
Prunasin => Mandelonitrile. Prunasin + H2O <=> Mandelonitrile + D-Glucose (R02558, EC 3.2.1.21). Catalysed by beta-glucosidase: bglX, bglS, XAC3076, XAC4231, celD.
Amygdalin => Prunasin. Prunasin + D-Glucose <=> Amygdalin + H2O (R02985, EC 3.2.1.21). Catalysed by beta-glucosidase: bglX, bglS, XAC3076, XAC4231, celD.
Lotaustralin => (2R)-2-Hydroxy-2-methylbutanenitrile. Lotaustralin + H2O <=> (2R)-2-Hydroxy-2-methylbutanenitrile + beta-D-Glucose (R10039, EC 3.2.1.21). Catalysed by beta-glucosidase: bglX, bglS, XAC3076, XAC4231, celD.
Linamarin => Acetone cyanohydrin. Linamarin + H2O <=> Acetone cyanohydrin + beta-D-Glucose (R10040, EC 3.2.1.21). Catalysed by beta-glucosidase: bglX, bglS, XAC3076, XAC4231, celD.
